Target: A0A8I5ZLV3
Organism: Rattus norvegicus (translated from human by orthology)
Identifier: A0A8I5ZLV3

Regulation collected from pathway and interaction resources:
Cdk2 acts on A0A8I5ZLV3 [HPRD, NetworKIN, PhosphoSite, iPTMnet; PMID 17570479]
Signalling regulators without a cited paper, each acts on A0A8I5ZLV3: Mapk1 [iPTMnet]
Binding partners, no direction known: A0A8I5ZPQ6 [HPRD, SPIKE; PMID 14667819, 16713569]; A0A8I6A418 [HPRD, SPIKE; PMID 14667819, 16713569]; A6HJ92 [HPRD, SPIKE; PMID 14667819, 16713569]; A6HZX3 [HPRD, SPIKE; PMID 14667819, 16713569]; Atn1 [HPRD, SPIKE; PMID 16713569]; Atxn1 [HPRD, Lit-BM-17, SPIKE; PMID 16713569]; C1qbp [HPRD, SPIKE; PMID 14667819, 16713569]; Cpsf1 [HPRD, SPIKE; PMID 14667819, 16713569]; Ddx20 [HPRD, SPIKE; PMID 14667819, 16713569]; Eif3e [HPRD, SPIKE; PMID 14667819, 16713569]; Eprs1 [HPRD, SPIKE; PMID 14667819, 16713569]; Fga [HPRD, SPIKE; PMID 14667819, 16713569]; Grb2 [HPRD, Lit-BM-17, SPIKE; PMID 14667819, 21988832, 16713569]; Hnrnpa1 [HPRD, SPIKE; PMID 14667819, 16713569]; Hnrnpm [HPRD, SPIKE; PMID 14667819, 16713569]; Immt [HPRD, SPIKE; PMID 14667819, 16713569]; Mad2l2 [HPRD, SPIKE; PMID 14667819, 16713569]; Man2c1 [HPRD, SPIKE; PMID 14667819, 16713569]; P4ha2 [HPRD, SPIKE; PMID 14667819, 16713569]; Prmt2 [HPRD, SPIKE; PMID 14667819, 16713569]; Psma3 [HPRD, SPIKE; PMID 14667819, 16713569]; Rere [HPRD, SPIKE; PMID 16713569]; Ssr3 [HPRD, SPIKE; PMID 14667819, 16713569]; Ubap2l [HPRD, SPIKE; PMID 14667819, 16713569]